UDP-alpha-D-glucuronate biosynthesis in Couchioplanes caeruleus subsp. caeruleus

Class: Nucleotide-sugar biosynthesis. Proteins placed by automatic annotation (unreviewed entries).

Sub-pathway: UDP-alpha-D-glucuronate from UDP-alpha-D-glucose
Step 1 of 1: UDP-glucose 6-dehydrogenase (EC 1.1.1.22). Genes: BG844_14525 (A0A1K0FL38), BG844_08430 (A0A1K0GZ07)
  UDP-alpha-D-glucose + 2 NAD(+) + H2O = UDP-alpha-D-glucuronate + 2 NADH + 3 H(+) [RHEA:23596]
